Organism: Chondromyces crocatus. Proteins placed by automatic annotation (unreviewed entries).

Sub-pathway: L-homoserine from L-aspartate
Step 1 of 3: aspartate kinase (EC 2.7.2.4). Genes: CMC5_017680 (A0A0K1E9S5), CMC5_024890 (A0A0K1ECN4), CMC5_061620 (A0A0K1EM10)
  L-aspartate + ATP = 4-phospho-L-aspartate + ADP [RHEA:23776]
Step 2 of 3: aspartate-semialdehyde dehydrogenase (EC 1.2.1.11). Genes: asd (CMC5_042870, A0A0K1EH12)
  L-aspartate 4-semialdehyde + phosphate + NADP(+) = 4-phospho-L-aspartate + NADPH + H(+) [RHEA:24284]
Step 3 of 3: homoserine dehydrogenase (EC 1.1.1.3). Genes: hom (CMC5_030550, A0A0K1EEA0)
  L-homoserine + NADP(+) = L-aspartate 4-semialdehyde + NADPH + H(+) [RHEA:15761]

Sub-pathway: L-methionine from L-homocysteine (MetE route)
Step 1 of 1: 5-methyltetrahydropteroyltriglutamate--homocysteine S-methyltransferase (EC 2.1.1.14). Genes: metE (CMC5_024880, A0A0K1ECD3)
  5-methyltetrahydropteroyltri-L-glutamate + L-homocysteine = tetrahydropteroyltri-L-glutamate + L-methionine [RHEA:21196]

Sub-pathway: L-methionine from L-homocysteine (MetH route)
Step 1 of 1: methionine synthase (EC 2.1.1.13). Genes: CMC5_073810 (A0A0K1EQN9)
  (6S)-5-methyl-5,6,7,8-tetrahydrofolate + L-homocysteine = (6S)-5,6,7,8-tetrahydrofolate + L-methionine [RHEA:11172]

Pathway: L-methionine biosynthesis via de novo pathway (amino-acid biosynthesis) in Chondromyces crocatus.
